Organism: Aneurinibacillus soli. Proteins placed by automatic annotation (unreviewed entries).

Sub-pathway: 5-aminolevulinate from L-glutamyl-tRNA(Glu)
Step 1 of 2: glutamyl-tRNA reductase (EC 1.2.1.70). Genes: hemA (CB4_01134, A0A0U5AT47)
  (S)-4-amino-5-oxopentanoate + tRNA(Glu) + NADP(+) = L-glutamyl-tRNA(Glu) + NADPH + H(+) [RHEA:12344]
Step 2 of 2: glutamate-1-semialdehyde 2,1-aminomutase (EC 5.4.3.8). Genes: hemL (CB4_01139, A0A0U5AT56), hemL1 (CB4_03882, A0A0U5BG43)
  (S)-4-amino-5-oxopentanoate = 5-aminolevulinate [RHEA:14265]

Sub-pathway: coproporphyrinogen-III from 5-aminolevulinate
Step 1 of 4: porphobilinogen synthase (EC 4.2.1.24). Genes: hemB (CB4_01138, A0A0U4WDV0)
  2 5-aminolevulinate = porphobilinogen + 2 H2O + H(+) [RHEA:24064]
Step 3 of 4: uroporphyrinogen-III synthase (EC 4.2.1.75). Genes: CB4_01137 (A0A0U4WDT5)
  hydroxymethylbilane = uroporphyrinogen III + H2O [RHEA:18965]
Step 4 of 4: uroporphyrinogen decarboxylase (EC 4.1.1.37). Genes: hemE (CB4_01290, A0A0U5ATP1)
  uroporphyrinogen III + 4 H(+) = coproporphyrinogen III + 4 CO2 [RHEA:19865]

Pathway: protoporphyrin-IX biosynthesis (porphyrin-containing compound metabolism) in Aneurinibacillus soli.
